Phosphatidylinositol signaling pathway in Eudyptula minor

Class: Signal transduction. Proteins placed by automatic annotation (unreviewed entries).

Member. Genes: INPP4B (FQV19_0004990, A0A8J4IVC9)
  1D-myo-inositol 3,4-bisphosphate + H2O = 1D-myo-inositol 3-phosphate + phosphate [RHEA:43388]
Member. Genes: Inpp4a (FQV19_0014019, A0A8J4K628)
  1D-myo-inositol 1,3,4-trisphosphate + H2O = 1D-myo-inositol 1,3-bisphosphate + phosphate [RHEA:43392]
  1D-myo-inositol 3,4-bisphosphate + H2O = 1D-myo-inositol 3-phosphate + phosphate [RHEA:43388]
